# Amino acid metabolism > degradation > branched-chain amino acid

Organism: Panicum hallii
Source: MapMan bin assignment (PLAZA 5.0)

Amino acid metabolism > degradation > branched-chain amino acid > branched-chain aminotransferase (BCAT) (4):
- Pahal.7G250800
- Pahal.9G394500
- Pahal.9G544800
- Pahal.9G639700

Amino acid metabolism > degradation > branched-chain amino acid > branched-chain alpha-keto acid dehydrogenase complex (5):
Pahal.5G380500 Pahal.2G038400 Pahal.5G389700 Pahal.3G050700 Pahal.3G129900

Amino acid metabolism > degradation > branched-chain amino acid > isovaleryl-CoA-dehydrogenase (IVDH) (1):
Pahal.3G102900

Amino acid metabolism > degradation > branched-chain amino acid > 3-hydroxyisobutyryl-CoA hydrolase (CHY) (5):
Pahal.8G222700, Pahal.9G376300, Pahal.8G222600, Pahal.9G391300, Pahal.8G222500

Amino acid metabolism > degradation > branched-chain amino acid > leucine (7):
- Pahal.1G331500
- Pahal.1G331700
- Pahal.3G019900
- Pahal.3G490900
- Pahal.5G417400
- Pahal.6G202000
- Pahal.8G022000

Amino acid metabolism > degradation > branched-chain amino acid > valine (2):
Pahal.4G045400, Pahal.2G060200

Amino acid metabolism > degradation > branched-chain amino acid > isoleucine (1):
Pahal.4G045400

Amino acid metabolism > degradation > branched-chain amino acid > acyl-CoA dehydrogenase oxidation (3):
Pahal.7G039900, Pahal.9G020200, Pahal.9G189100

Identifier: 4.2.7
Parent bin: Amino acid metabolism > degradation
Child terms with annotated genes: Amino acid metabolism > degradation > branched-chain amino acid > branched-chain aminotransferase (BCAT) (4); Amino acid metabolism > degradation > branched-chain amino acid > branched-chain alpha-keto acid dehydrogenase complex (5); Amino acid metabolism > degradation > branched-chain amino acid > isovaleryl-CoA-dehydrogenase (IVDH) (1); Amino acid metabolism > degradation > branched-chain amino acid > 3-hydroxyisobutyryl-CoA hydrolase (CHY) (5); Amino acid metabolism > degradation > branched-chain amino acid > leucine (7); Amino acid metabolism > degradation > branched-chain amino acid > valine (2); Amino acid metabolism > degradation > branched-chain amino acid > isoleucine (1); Amino acid metabolism > degradation > branched-chain amino acid > acyl-CoA dehydrogenase oxidation (3)
